Pyridoxal 5'-phosphate salvage in Diaporthe ampelina

Class: Cofactor metabolism. Proteins placed by automatic annotation (unreviewed entries).

Other members. Genes: UCDDA912_g01379 (A0A0G2FWH1)
